Organism: Parapedobacter luteus. Proteins placed by automatic annotation (unreviewed entries).

Sub-pathway: AMP from IMP
Step 1 of 2: adenylosuccinate synthase (EC 6.3.4.4). Genes: purA (SAMN05660226_01099, A0A1T5AW60)
  IMP + L-aspartate + GTP = N(6)-(1,2-dicarboxyethyl)-AMP + GDP + phosphate + 2 H(+) [RHEA:15753]
Step 2 of 2: adenylosuccinate lyase (EC 4.3.2.2). Genes: SAMN05660226_03577 (A0A1T5EUS8)
  N(6)-(1,2-dicarboxyethyl)-AMP = fumarate + AMP [RHEA:16853]
  (2S)-2-[5-amino-1-(5-phospho-beta-D-ribosyl)imidazole-4-carboxamido]succinate = 5-amino-1-(5-phospho-beta-D-ribosyl)imidazole-4-carboxamide + fumarate [RHEA:23920]

Pathway: AMP biosynthesis via de novo pathway (purine metabolism) in Parapedobacter luteus.
